One subsystem of Gut microbiome atlas model msp_1319, a genome-scale metabolic model of unclassified Christensenellaceae-Catabacteriaceae (metagenomic species pangenome msp_1319): 14 reactions.
The model file names no subsystems; reactions are grouped by the subsystem or pathway that their identifiers have in BiGG, VMH, KEGG or MetaCyc, so a group may be only a fragment of its pathway.

1. ATP:L-aspartate 4-phosphotransferase, EC 2.7.2.4
   ATP + L-Aspartate + H+ <=> ADP + 4-Phospho-L-aspartate  (cytosol)

2. L-Aspartate-4-semialdehyde:NADP+ oxidoreductase (phosphorylating), EC 1.2.1.11
   NADP + Phosphate + L-Aspartate4-semialdehyde <=> NADPH + 4-Phospho-L-aspartate  (cytosol)

3. 5,10-Methylenetetrahydrofolate:glycine hydroxymethyltransferase, EC 2.1.2.1
   H2O + Glycine + 5-10-Methylenetetrahydrofolate <=> L-Serine + Tetrahydrofolate  (cytosol)

4. L-serine ammonia-lyase, EC 4.2.1.13, 4.3.1.15, 4.3.1.17, 4.3.1.19
   L-Serine => NH3 + Pyruvate  (cytosol)

5. L-Serine hydro-lyase (adding indoleglycerol-phosphate), EC 4.2.1.20
   L-Serine + Indoleglycerol phosphate => H2O + L-Tryptophan + Glyceraldehyde3-phosphate  (cytosol)

6. L-Cystathionine Lysteine-lyase (deaminating), EC 4.4.1.1
   H2O + Cystathionine <=> NH3 + L-Cysteine + 2-Oxobutyrate  (cytosol)

7. L-Threonine:NAD+ oxidoreductase, EC 1.1.1.103
   NADH + H+ + L-2-Amino-acetoacetate => NAD + L-Threonine  (cytosol)

8. L-threonine ammonia-lyase, EC 4.3.1.19
   L-Threonine => NH3 + 2-Oxobutyrate  (cytosol)

9. O-Phospho-L-homoserine phospho-lyase (adding water), EC 4.2.3.1, 4.2.99.2
   H2O + O-Phospho-L-homoserine => Phosphate + H+ + L-Threonine  (cytosol)

10. Glycine:2-oxoglutarate aminotransferase, EC 2.6.1.4
   2-Oxoglutarate + Glycine <=> L-Glutamate + Glyoxalate  (cytosol)

11. 3-Phosphoserine:2-oxoglutarate aminotransferase, EC 2.6.1.52
   2-Oxoglutarate + phosphoserine <=> L-Glutamate + 3-Phosphonooxypyruvate  (cytosol)

12. L-2,4-diaminobutyrate:2-oxoglutarate 4-aminotransferase, EC 2.6.1.76
   L-Glutamate + L-Aspartate4-semialdehyde <=> 2-Oxoglutarate + L-2,4-Diaminobutyrate  (cytosol)

13. L-2,4-diaminobutanoate carboxy-lyase, EC 4.1.1.86
   H+ + L-2,4-Diaminobutyrate => CO2 + 1,3-Propanediamine  (cytosol)

14. 3-Phospho-D-glycerate:NAD+ 2-oxidoreductase, EC 1.1.1.95
   NADH + H+ + 3-Phosphonooxypyruvate => NAD + 3-Phosphoglycerate  (cytosol)

Subsystem: Glycine, serine and threonine metabolism